One subsystem of EMBL GEMs Pandoraea thiooxydans ATSB16, a genome-scale metabolic model of Pandoraea thiooxydans ATSB16: 3 reactions and 4 genes.
The model file names no subsystems; reactions are grouped by the subsystem or pathway that their identifiers have in BiGG, VMH, KEGG or MetaCyc, so a group may be only a fragment of its pathway.

1. Pyruvate carboxylase, EC 6.4.1.1
   ATP + Bicarbonate + Pyruvate => ADP + H+ + Oxaloacetate + Phosphate  (cytosol)
   Genes: WP_047213592.1 and WP_047213593.1

2. Pyruvate dehydrogenase (dihydrolipoamide dehydrogenase) reversible, EC 1.8.1.4
   NAD+ + Dihydrolipoamide => H+ + NADH + Lipoamide  (cytosol)
   Genes: WP_047213030.1

3. Oxoglutarate dehydrogenase (lipoamide), EC 1.2.4.2
   2-Oxoglutarate + H+ + Lipoamide <=> CO2 + S Succinyldihydrolipoamide  (cytosol)
   Genes: WP_047216284.1

Genes: WP_047216284.1, WP_047213592.1, WP_047213593.1, WP_047213030.1

Subsystem: TCA cycle